Regulon: Seita.9G109500 targets (part 1 of 4)
Species: Setaria italica
Database: PlantRegMap
Method: promoter scan with the factor's binding motif, no further support

Genes with the motif in their promoter (6087):
Seita.1G000400, Seita.1G000500, Seita.1G000900, Seita.1G001000, Seita.1G001600, Seita.1G002400, Seita.1G002600, Seita.1G002800, Seita.1G002900, Seita.1G003400, Seita.1G003700, Seita.1G004200, Seita.1G004500, Seita.1G005100, Seita.1G005600, Seita.1G006100, Seita.1G006200, Seita.1G006300, Seita.1G006400, Seita.1G007800, Seita.1G008400, Seita.1G008600, Seita.1G008800, Seita.1G009100, Seita.1G010000,
Seita.1G011900, Seita.1G012400, Seita.1G012900, Seita.1G013100, Seita.1G013200, Seita.1G013400, Seita.1G014000, Seita.1G014100, Seita.1G014400, Seita.1G014500, Seita.1G014700, Seita.1G015200, Seita.1G015400, Seita.1G016200, Seita.1G016500, Seita.1G016600, Seita.1G020400, Seita.1G020700, Seita.1G021100, Seita.1G021200, Seita.1G023000, Seita.1G023500, Seita.1G023900, Seita.1G024300, Seita.1G025100,
Seita.1G025200, Seita.1G025300, Seita.1G025900, Seita.1G026100, Seita.1G027400, Seita.1G027600, Seita.1G028400, Seita.1G029300, Seita.1G029400, Seita.1G029500, Seita.1G030300, Seita.1G030500, Seita.1G030600, Seita.1G030700, Seita.1G030800, Seita.1G031600, Seita.1G032000, Seita.1G032300, Seita.1G032700, Seita.1G032800, Seita.1G033000, Seita.1G033400, Seita.1G033500, Seita.1G033600, Seita.1G034400,
Seita.1G034500, Seita.1G035000, Seita.1G035500, Seita.1G035800, Seita.1G037700, Seita.1G038000, Seita.1G038600, Seita.1G039100, Seita.1G039300, Seita.1G039800, Seita.1G040000, Seita.1G040100, Seita.1G040200, Seita.1G043100, Seita.1G043500, Seita.1G043800, Seita.1G043900, Seita.1G044000, Seita.1G045100, Seita.1G045300, Seita.1G045500, Seita.1G045700, Seita.1G046100, Seita.1G046900, Seita.1G047500,
Seita.1G050200, Seita.1G050300, Seita.1G050400, Seita.1G050800, Seita.1G051200, Seita.1G051300, Seita.1G053600, Seita.1G053700, Seita.1G054300, Seita.1G054500, Seita.1G055500, Seita.1G055900, Seita.1G056900, Seita.1G057000, Seita.1G057900, Seita.1G058400, Seita.1G058700, Seita.1G058900, Seita.1G059300, Seita.1G059900, Seita.1G060000, Seita.1G060200, Seita.1G060700, Seita.1G061700, Seita.1G062700,
Seita.1G062800, Seita.1G063000, Seita.1G064400, Seita.1G064500, Seita.1G064600, Seita.1G064800, Seita.1G066100, Seita.1G066200, Seita.1G066300, Seita.1G066500, Seita.1G067100, Seita.1G067200, Seita.1G067300, Seita.1G067600, Seita.1G067700, Seita.1G068100, Seita.1G068200, Seita.1G069000, Seita.1G069100, Seita.1G069400, Seita.1G069900, Seita.1G070200, Seita.1G070800, Seita.1G071200, Seita.1G071700,
Seita.1G072400, Seita.1G074600, Seita.1G075300, Seita.1G075400, Seita.1G075500, Seita.1G075600, Seita.1G075800, Seita.1G076300, Seita.1G076900, Seita.1G077100, Seita.1G077200, Seita.1G077800, Seita.1G077900, Seita.1G078800, Seita.1G079300, Seita.1G079400, Seita.1G079900, Seita.1G080200, Seita.1G081400, Seita.1G081700, Seita.1G081800, Seita.1G082300, Seita.1G082700, Seita.1G083000, Seita.1G083600,
Seita.1G085000, Seita.1G086200, Seita.1G086800, Seita.1G086900, Seita.1G087200, Seita.1G087500, Seita.1G087600, Seita.1G087700, Seita.1G088700, Seita.1G089000, Seita.1G089100, Seita.1G089200, Seita.1G089400, Seita.1G089600, Seita.1G089700, Seita.1G089900, Seita.1G090400, Seita.1G090500, Seita.1G090600, Seita.1G091000, Seita.1G091100, Seita.1G091300, Seita.1G091600, Seita.1G091800, Seita.1G092800,
Seita.1G092900, Seita.1G093000, Seita.1G093100, Seita.1G093500, Seita.1G093600, Seita.1G093800, Seita.1G093900, Seita.1G095000, Seita.1G095100, Seita.1G096200, Seita.1G096800, Seita.1G096900, Seita.1G097200, Seita.1G097300, Seita.1G098000, Seita.1G098900, Seita.1G099000, Seita.1G100200, Seita.1G100300, Seita.1G100400, Seita.1G100600, Seita.1G101300, Seita.1G101600, Seita.1G102700, Seita.1G102900,
Seita.1G104600, Seita.1G105000, Seita.1G105400, Seita.1G106700, Seita.1G106800, Seita.1G107200, Seita.1G107400, Seita.1G107700, Seita.1G108100, Seita.1G108400, Seita.1G108900, Seita.1G109200, Seita.1G109300, Seita.1G109500, Seita.1G109800, Seita.1G111000, Seita.1G111700, Seita.1G111900, Seita.1G112300, Seita.1G113000, Seita.1G113100, Seita.1G113300, Seita.1G114200, Seita.1G114400, Seita.1G114500,
Seita.1G115200, Seita.1G115700, Seita.1G116000, Seita.1G116300, Seita.1G116400, Seita.1G116700, Seita.1G117100, Seita.1G117600, Seita.1G118600, Seita.1G118700, Seita.1G118800, Seita.1G118900, Seita.1G119000, Seita.1G119400, Seita.1G119500, Seita.1G119800, Seita.1G120100, Seita.1G120300, Seita.1G120400, Seita.1G120500, Seita.1G121400, Seita.1G121700, Seita.1G121900, Seita.1G122800, Seita.1G123800,
Seita.1G124900, Seita.1G125700, Seita.1G126200, Seita.1G126300, Seita.1G126400, Seita.1G127000, Seita.1G127100, Seita.1G127700, Seita.1G127800, Seita.1G128500, Seita.1G128700, Seita.1G129400, Seita.1G129500, Seita.1G129600, Seita.1G130300, Seita.1G132200, Seita.1G132900, Seita.1G134600, Seita.1G135100, Seita.1G135900, Seita.1G136200, Seita.1G137300, Seita.1G138000, Seita.1G138100, Seita.1G138200,
Seita.1G138300, Seita.1G138800, Seita.1G139500, Seita.1G140100, Seita.1G141200, Seita.1G141400, Seita.1G142000, Seita.1G142200, Seita.1G142400, Seita.1G143100, Seita.1G143300, Seita.1G144700, Seita.1G144800, Seita.1G145300, Seita.1G146000, Seita.1G146600, Seita.1G147800, Seita.1G148700, Seita.1G148800, Seita.1G149200, Seita.1G150200, Seita.1G150600, Seita.1G150900, Seita.1G151400, Seita.1G152100,
Seita.1G152400, Seita.1G152500, Seita.1G152900, Seita.1G153200, Seita.1G153300, Seita.1G153400, Seita.1G153800, Seita.1G154000, Seita.1G154700, Seita.1G155000, Seita.1G155300, Seita.1G155500, Seita.1G155600, Seita.1G156600, Seita.1G159000, Seita.1G159200, Seita.1G159600, Seita.1G160300, Seita.1G160500, Seita.1G160800, Seita.1G161200, Seita.1G161800, Seita.1G164100, Seita.1G164400, Seita.1G164500,
Seita.1G164700, Seita.1G164900, Seita.1G165200, Seita.1G165600, Seita.1G166200, Seita.1G166700, Seita.1G167800, Seita.1G168000, Seita.1G168700, Seita.1G168900, Seita.1G169300, Seita.1G169600, Seita.1G169700, Seita.1G170500, Seita.1G170900, Seita.1G171400, Seita.1G171500, Seita.1G171800, Seita.1G172000, Seita.1G172700, Seita.1G173200, Seita.1G174200, Seita.1G175200, Seita.1G175800, Seita.1G176400,
Seita.1G177400, Seita.1G177700, Seita.1G178400, Seita.1G178500, Seita.1G178800, Seita.1G179100, Seita.1G179400, Seita.1G179800, Seita.1G180500, Seita.1G182300, Seita.1G182600, Seita.1G182700, Seita.1G183000, Seita.1G183900, Seita.1G184000, Seita.1G184300, Seita.1G184700, Seita.1G185200, Seita.1G186000, Seita.1G186500, Seita.1G186800, Seita.1G187100, Seita.1G187300, Seita.1G187500, Seita.1G189100,
Seita.1G189400, Seita.1G190500, Seita.1G191200, Seita.1G192700, Seita.1G193300, Seita.1G193800, Seita.1G194900, Seita.1G195400, Seita.1G195500, Seita.1G195800, Seita.1G196500, Seita.1G196600, Seita.1G197600, Seita.1G197700, Seita.1G198100, Seita.1G198400, Seita.1G199400, Seita.1G199800, Seita.1G200500, Seita.1G200700, Seita.1G200800, Seita.1G200900, Seita.1G201000, Seita.1G201100, Seita.1G201600,
Seita.1G201800, Seita.1G203000, Seita.1G203300, Seita.1G204100, Seita.1G206500, Seita.1G206600, Seita.1G206700, Seita.1G207000, Seita.1G207100, Seita.1G207500, Seita.1G207600, Seita.1G207700, Seita.1G207800, Seita.1G208400, Seita.1G209100, Seita.1G209500, Seita.1G210100, Seita.1G211300, Seita.1G211500, Seita.1G211600, Seita.1G211800, Seita.1G212000, Seita.1G212100, Seita.1G213200, Seita.1G213900,
Seita.1G214100, Seita.1G215800, Seita.1G218400, Seita.1G220700, Seita.1G221900, Seita.1G223700, Seita.1G224000, Seita.1G224100, Seita.1G224900, Seita.1G225400, Seita.1G225500, Seita.1G225700, Seita.1G226100, Seita.1G226500, Seita.1G227100, Seita.1G227400, Seita.1G228000, Seita.1G228400, Seita.1G228700, Seita.1G229200, Seita.1G229300, Seita.1G229900, Seita.1G230100, Seita.1G230600, Seita.1G230900,
Seita.1G231000, Seita.1G231300, Seita.1G231400, Seita.1G231700, Seita.1G232400, Seita.1G233500, Seita.1G233900, Seita.1G234000, Seita.1G235500, Seita.1G236100, Seita.1G236500, Seita.1G237500, Seita.1G238000, Seita.1G238500, Seita.1G239400, Seita.1G239700, Seita.1G239800, Seita.1G240200, Seita.1G240300, Seita.1G240600, Seita.1G240700, Seita.1G241100, Seita.1G241300, Seita.1G242100, Seita.1G242200,
Seita.1G242500, Seita.1G242800, Seita.1G243200, Seita.1G244400, Seita.1G244500, Seita.1G245600, Seita.1G245700, Seita.1G246700, Seita.1G247700, Seita.1G249900, Seita.1G250600, Seita.1G250700, Seita.1G251500, Seita.1G251600, Seita.1G252900, Seita.1G253300, Seita.1G253600, Seita.1G254000, Seita.1G254700, Seita.1G254800, Seita.1G255200, Seita.1G255300, Seita.1G255400, Seita.1G256100, Seita.1G257100,
Seita.1G258500, Seita.1G258900, Seita.1G259200, Seita.1G260500, Seita.1G261500, Seita.1G262700, Seita.1G263600, Seita.1G263700, Seita.1G265200, Seita.1G265400, Seita.1G265600, Seita.1G268200, Seita.1G268500, Seita.1G269100, Seita.1G269200, Seita.1G269300, Seita.1G269400, Seita.1G270500, Seita.1G270600, Seita.1G270800, Seita.1G271000, Seita.1G271500, Seita.1G271800, Seita.1G273200, Seita.1G273700,
Seita.1G273800, Seita.1G273900, Seita.1G274900, Seita.1G275100, Seita.1G275400, Seita.1G275500, Seita.1G275800, Seita.1G275900, Seita.1G276000, Seita.1G276200, Seita.1G276400, Seita.1G276500, Seita.1G276600, Seita.1G277900, Seita.1G278300, Seita.1G279400, Seita.1G280700, Seita.1G281300, Seita.1G281500, Seita.1G284000, Seita.1G284100, Seita.1G285100, Seita.1G285700, Seita.1G286000, Seita.1G287000,
Seita.1G287100, Seita.1G287200, Seita.1G287700, Seita.1G288000, Seita.1G288100, Seita.1G288500, Seita.1G288600, Seita.1G288700, Seita.1G288800, Seita.1G289400, Seita.1G289700, Seita.1G289800, Seita.1G290700, Seita.1G291300, Seita.1G292500, Seita.1G292700, Seita.1G292900, Seita.1G293100, Seita.1G293500, Seita.1G294000, Seita.1G294300, Seita.1G294900, Seita.1G296000, Seita.1G296200, Seita.1G296600,
Seita.1G297500, Seita.1G297600, Seita.1G297800, Seita.1G298000, Seita.1G299100, Seita.1G299300, Seita.1G299600, Seita.1G299700, Seita.1G300200, Seita.1G300900, Seita.1G301300, Seita.1G301400, Seita.1G303400, Seita.1G303700, Seita.1G304200, Seita.1G304300, Seita.1G304500, Seita.1G305600, Seita.1G305700, Seita.1G307200, Seita.1G307300, Seita.1G308100, Seita.1G308900, Seita.1G309400, Seita.1G309500,
Seita.1G309600, Seita.1G309900, Seita.1G310300, Seita.1G310400, Seita.1G310700, Seita.1G311400, Seita.1G311500, Seita.1G311700, Seita.1G311900, Seita.1G312600, Seita.1G313200, Seita.1G314500, Seita.1G316300, Seita.1G316600, Seita.1G317000, Seita.1G317200, Seita.1G317400, Seita.1G318000, Seita.1G318800, Seita.1G319700, Seita.1G320400, Seita.1G320900, Seita.1G321200, Seita.1G321300, Seita.1G321400,
Seita.1G321700, Seita.1G322300, Seita.1G322800, Seita.1G323000, Seita.1G324400, Seita.1G324500, Seita.1G326600, Seita.1G327300, Seita.1G327700, Seita.1G328500, Seita.1G328600, Seita.1G328900, Seita.1G329000, Seita.1G329100, Seita.1G330400, Seita.1G330500, Seita.1G331800, Seita.1G332700, Seita.1G332800, Seita.1G333100, Seita.1G333900, Seita.1G334200, Seita.1G334500, Seita.1G335000, Seita.1G335200,
Seita.1G335300, Seita.1G335600, Seita.1G335800, Seita.1G335900, Seita.1G336300, Seita.1G336400, Seita.1G336700, Seita.1G336800, Seita.1G337000, Seita.1G337100, Seita.1G337600, Seita.1G338900, Seita.1G339100, Seita.1G339300, Seita.1G339500, Seita.1G341200, Seita.1G341300, Seita.1G341400, Seita.1G342800, Seita.1G343300, Seita.1G344300, Seita.1G344400, Seita.1G344600, Seita.1G344800, Seita.1G345400,
Seita.1G345600, Seita.1G347000, Seita.1G347500, Seita.1G347700, Seita.1G348000, Seita.1G348100, Seita.1G348200, Seita.1G348700, Seita.1G349000, Seita.1G349800, Seita.1G351200, Seita.1G351700, Seita.1G351900, Seita.1G352300, Seita.1G352400, Seita.1G352500, Seita.1G352700, Seita.1G352800, Seita.1G353200, Seita.1G353300, Seita.1G353600, Seita.1G354000, Seita.1G354100, Seita.1G354400, Seita.1G354600,
Seita.1G355600, Seita.1G355800, Seita.1G356000, Seita.1G356100, Seita.1G356900, Seita.1G357100, Seita.1G358400, Seita.1G358800, Seita.1G359000, Seita.1G359300, Seita.1G359400, Seita.1G359600, Seita.1G359800, Seita.1G360000, Seita.1G360100, Seita.1G360600, Seita.1G363000, Seita.1G363100, Seita.1G363600, Seita.1G363700, Seita.1G363900, Seita.1G364600, Seita.1G364900, Seita.1G365100, Seita.1G365200,
Seita.1G365300, Seita.1G365400, Seita.1G365500, Seita.1G365900, Seita.1G366000, Seita.1G366700, Seita.1G366800, Seita.1G367400, Seita.1G367500, Seita.1G368200, Seita.1G368800, Seita.1G368900, Seita.1G369200, Seita.1G369700, Seita.1G370500, Seita.1G370600, Seita.1G371100, Seita.1G371300, Seita.1G371400, Seita.1G371500, Seita.1G372600, Seita.1G372700, Seita.1G372800, Seita.1G373200, Seita.1G373300,
Seita.1G373400, Seita.1G374400, Seita.1G376100, Seita.1G377000, Seita.1G377200, Seita.1G377400, Seita.1G377500, Seita.1G377700, Seita.1G378000, Seita.1G378100, Seita.1G378800, Seita.1G379000, Seita.1G379400, Seita.1G379500, Seita.1G379700, Seita.1G380100, Seita.2G000300, Seita.2G001000, Seita.2G001800, Seita.2G001900, Seita.2G002300, Seita.2G002700, Seita.2G002900, Seita.2G003800, Seita.2G004300,
Seita.2G004500, Seita.2G004600, Seita.2G004900, Seita.2G005800, Seita.2G007700, Seita.2G008700, Seita.2G010200, Seita.2G011500, Seita.2G011900, Seita.2G012000, Seita.2G012200, Seita.2G013400, Seita.2G013600, Seita.2G014200, Seita.2G014700, Seita.2G015400, Seita.2G015500, Seita.2G015900, Seita.2G016000, Seita.2G016900, Seita.2G018300, Seita.2G018800, Seita.2G019600, Seita.2G019700, Seita.2G019800,
Seita.2G021300, Seita.2G021600, Seita.2G022800, Seita.2G023300, Seita.2G024200, Seita.2G024400, Seita.2G027300, Seita.2G027400, Seita.2G028400, Seita.2G028500, Seita.2G029000, Seita.2G030300, Seita.2G030600, Seita.2G031800, Seita.2G032000, Seita.2G032100, Seita.2G032200, Seita.2G032500, Seita.2G034000, Seita.2G034200, Seita.2G034500, Seita.2G034700, Seita.2G035100, Seita.2G035500, Seita.2G036000,
Seita.2G036900, Seita.2G037100, Seita.2G037200, Seita.2G037900, Seita.2G038900, Seita.2G039000, Seita.2G039600, Seita.2G039700, Seita.2G042100, Seita.2G043100, Seita.2G043600, Seita.2G043800, Seita.2G043900, Seita.2G044500, Seita.2G044600, Seita.2G044700, Seita.2G045200, Seita.2G046500, Seita.2G047600, Seita.2G048600, Seita.2G048700, Seita.2G049400, Seita.2G050500, Seita.2G051200, Seita.2G051500,
Seita.2G051600, Seita.2G051800, Seita.2G051900, Seita.2G053700, Seita.2G054500, Seita.2G054800, Seita.2G055300, Seita.2G056100, Seita.2G057400, Seita.2G057500, Seita.2G057700, Seita.2G057800, Seita.2G059200, Seita.2G060700, Seita.2G061000, Seita.2G061700, Seita.2G061900, Seita.2G062200, Seita.2G062300, Seita.2G063100, Seita.2G063200, Seita.2G063400, Seita.2G063600, Seita.2G064100, Seita.2G065000,
Seita.2G065300, Seita.2G065500, Seita.2G065900, Seita.2G066000, Seita.2G066200, Seita.2G066400, Seita.2G066500, Seita.2G069100, Seita.2G069300, Seita.2G069400, Seita.2G069700, Seita.2G071400, Seita.2G072200, Seita.2G072300, Seita.2G072700, Seita.2G074000, Seita.2G076200, Seita.2G076400, Seita.2G078000, Seita.2G078500, Seita.2G078600, Seita.2G080300, Seita.2G081200, Seita.2G081600, Seita.2G082000,
Seita.2G083200, Seita.2G083500, Seita.2G083800, Seita.2G084400, Seita.2G084500, Seita.2G085000, Seita.2G085100, Seita.2G085800, Seita.2G086400, Seita.2G086700, Seita.2G087600, Seita.2G087700, Seita.2G088400, Seita.2G088900, Seita.2G089500, Seita.2G089700, Seita.2G090700, Seita.2G091300, Seita.2G091400, Seita.2G091900, Seita.2G092000, Seita.2G092200, Seita.2G093000, Seita.2G093300, Seita.2G094100,
Seita.2G094400, Seita.2G094900, Seita.2G095000, Seita.2G095200, Seita.2G095600, Seita.2G096300, Seita.2G096400, Seita.2G096500, Seita.2G097100, Seita.2G097600, Seita.2G098100, Seita.2G098700, Seita.2G099600, Seita.2G099800, Seita.2G100800, Seita.2G102700, Seita.2G103700, Seita.2G104900, Seita.2G108000, Seita.2G108200, Seita.2G108700, Seita.2G109200, Seita.2G110900, Seita.2G111100, Seita.2G111200,
Seita.2G111300, Seita.2G111900, Seita.2G112000, Seita.2G112100, Seita.2G113900, Seita.2G114500, Seita.2G114900, Seita.2G115000, Seita.2G115900, Seita.2G116000, Seita.2G116400, Seita.2G117100, Seita.2G117300, Seita.2G117400, Seita.2G117500, Seita.2G117800, Seita.2G118500, Seita.2G119700, Seita.2G119900, Seita.2G120100, Seita.2G120500, Seita.2G120900, Seita.2G121200, Seita.2G121700, Seita.2G122100,
Seita.2G123100, Seita.2G123400, Seita.2G123900, Seita.2G124600, Seita.2G124700, Seita.2G125600, Seita.2G126400, Seita.2G126500, Seita.2G126600, Seita.2G127100, Seita.2G127200, Seita.2G127500, Seita.2G128000, Seita.2G129200, Seita.2G129300, Seita.2G129600, Seita.2G130100, Seita.2G130800, Seita.2G131000, Seita.2G131900, Seita.2G132500, Seita.2G132800, Seita.2G133200, Seita.2G133300, Seita.2G134200,
Seita.2G134300, Seita.2G134400, Seita.2G135300, Seita.2G136000, Seita.2G136400, Seita.2G136700, Seita.2G137100, Seita.2G138100, Seita.2G138200, Seita.2G139900, Seita.2G140000, Seita.2G140100, Seita.2G140300, Seita.2G140400, Seita.2G140800, Seita.2G140900, Seita.2G141000, Seita.2G142300, Seita.2G142400, Seita.2G142500, Seita.2G144200, Seita.2G145900, Seita.2G146400, Seita.2G146500, Seita.2G146600,
Seita.2G147100, Seita.2G147200, Seita.2G148500, Seita.2G148600, Seita.2G150400, Seita.2G152800, Seita.2G153200, Seita.2G153400, Seita.2G153500, Seita.2G153600, Seita.2G153900, Seita.2G154000, Seita.2G154200, Seita.2G156300, Seita.2G156400, Seita.2G159100, Seita.2G159600, Seita.2G159900, Seita.2G160100, Seita.2G161300, Seita.2G161400, Seita.2G161500, Seita.2G161600, Seita.2G161900, Seita.2G162100,
Seita.2G163400, Seita.2G163600, Seita.2G164400, Seita.2G164500, Seita.2G164600, Seita.2G165600, Seita.2G166600, Seita.2G167000, Seita.2G167800, Seita.2G168100, Seita.2G168200, Seita.2G168500, Seita.2G168900, Seita.2G169000, Seita.2G170300, Seita.2G170500, Seita.2G171000, Seita.2G171900, Seita.2G172900, Seita.2G173200, Seita.2G173300, Seita.2G173700, Seita.2G174200, Seita.2G174400, Seita.2G174800,
Seita.2G175000, Seita.2G175400, Seita.2G176000, Seita.2G177200, Seita.2G177500, Seita.2G177700, Seita.2G178400, Seita.2G179500, Seita.2G179800, Seita.2G180200, Seita.2G180900, Seita.2G181000, Seita.2G181500, Seita.2G182500, Seita.2G183000, Seita.2G185000, Seita.2G186500, Seita.2G186700, Seita.2G187000, Seita.2G187500, Seita.2G188300, Seita.2G189200, Seita.2G189600, Seita.2G189700, Seita.2G189800,
Seita.2G190000, Seita.2G190700, Seita.2G190800, Seita.2G190900, Seita.2G191200, Seita.2G191400, Seita.2G191800, Seita.2G192200, Seita.2G192900, Seita.2G193900, Seita.2G194100, Seita.2G195000, Seita.2G195900, Seita.2G196000, Seita.2G196100, Seita.2G196800, Seita.2G197000, Seita.2G197600, Seita.2G198100, Seita.2G198200, Seita.2G198300, Seita.2G198900, Seita.2G199400, Seita.2G200400, Seita.2G200500,
Seita.2G200600, Seita.2G201100, Seita.2G201600, Seita.2G202000, Seita.2G202400, Seita.2G203400, Seita.2G203900, Seita.2G204300, Seita.2G204800, Seita.2G205300, Seita.2G205600, Seita.2G205700, Seita.2G206000, Seita.2G206200, Seita.2G206300, Seita.2G208600, Seita.2G209800, Seita.2G210700, Seita.2G211200, Seita.2G212700, Seita.2G212900, Seita.2G213900, Seita.2G214200, Seita.2G215400, Seita.2G215500,
Seita.2G215700, Seita.2G216700, Seita.2G217200, Seita.2G217500, Seita.2G218400, Seita.2G218700, Seita.2G219000, Seita.2G219900, Seita.2G220100, Seita.2G221300, Seita.2G221400, Seita.2G222000, Seita.2G222200, Seita.2G224100, Seita.2G224400, Seita.2G225600, Seita.2G225700, Seita.2G226200, Seita.2G226400, Seita.2G226800, Seita.2G227000, Seita.2G227400, Seita.2G227500, Seita.2G228000, Seita.2G228100,
Seita.2G228500, Seita.2G229200, Seita.2G229600, Seita.2G229700, Seita.2G230000, Seita.2G231900, Seita.2G234200, Seita.2G234300, Seita.2G235600, Seita.2G235700, Seita.2G236200, Seita.2G236300, Seita.2G236800, Seita.2G238700, Seita.2G239200, Seita.2G240000, Seita.2G240100, Seita.2G242100, Seita.2G242900, Seita.2G243000, Seita.2G243100, Seita.2G244000, Seita.2G244700, Seita.2G245100, Seita.2G246100,
Seita.2G247300, Seita.2G247700, Seita.2G248300, Seita.2G249200, Seita.2G249700, Seita.2G250900, Seita.2G251000, Seita.2G251100, Seita.2G251500, Seita.2G252300, Seita.2G252500, Seita.2G253400, Seita.2G254400, Seita.2G255600, Seita.2G256200, Seita.2G257800, Seita.2G258000, Seita.2G258500, Seita.2G259300, Seita.2G259700, Seita.2G259800, Seita.2G261500, Seita.2G261600, Seita.2G262300, Seita.2G262500,
Seita.2G262800, Seita.2G263300, Seita.2G263800, Seita.2G264900, Seita.2G265400, Seita.2G266600, Seita.2G267800, Seita.2G268400, Seita.2G268500, Seita.2G269000, Seita.2G269100, Seita.2G269700, Seita.2G270600, Seita.2G272100, Seita.2G272200, Seita.2G272300, Seita.2G273900, Seita.2G274700, Seita.2G274800, Seita.2G277200, Seita.2G278900, Seita.2G279300, Seita.2G279400, Seita.2G279600, Seita.2G281800,
Seita.2G282700, Seita.2G282800, Seita.2G283500, Seita.2G283600, Seita.2G284600, Seita.2G284900, Seita.2G285000, Seita.2G285700, Seita.2G286000, Seita.2G286300, Seita.2G286400, Seita.2G287000, Seita.2G287400, Seita.2G287800, Seita.2G287900, Seita.2G289700, Seita.2G289900, Seita.2G290000, Seita.2G290400, Seita.2G290500, Seita.2G291400, Seita.2G291700, Seita.2G291800, Seita.2G292100, Seita.2G292400,
Seita.2G292500, Seita.2G292600, Seita.2G293000, Seita.2G294400, Seita.2G294500, Seita.2G295700, Seita.2G295800, Seita.2G296100, Seita.2G297300, Seita.2G297400, Seita.2G297600, Seita.2G298200, Seita.2G298300, Seita.2G300100, Seita.2G300400, Seita.2G301200, Seita.2G303200, Seita.2G303300, Seita.2G303500, Seita.2G304900, Seita.2G305300, Seita.2G305400, Seita.2G305500, Seita.2G306800, Seita.2G307300,
Seita.2G308300, Seita.2G308500, Seita.2G309000, Seita.2G309600, Seita.2G309800, Seita.2G310100, Seita.2G310800, Seita.2G311000, Seita.2G311600, Seita.2G311900, Seita.2G313000, Seita.2G313100, Seita.2G313300, Seita.2G313500, Seita.2G314300, Seita.2G315300, Seita.2G315400, Seita.2G315500, Seita.2G315700, Seita.2G316400, Seita.2G316800, Seita.2G317000, Seita.2G317200, Seita.2G317300, Seita.2G317500,
Seita.2G317700, Seita.2G318100, Seita.2G318500, Seita.2G318800, Seita.2G319600, Seita.2G320100, Seita.2G320800, Seita.2G320900, Seita.2G321300, Seita.2G321500, Seita.2G321700, Seita.2G321800, Seita.2G322100, Seita.2G322300, Seita.2G322400, Seita.2G323300, Seita.2G323600, Seita.2G324000, Seita.2G324100, Seita.2G324500, Seita.2G325600, Seita.2G326600, Seita.2G327200, Seita.2G327700, Seita.2G327900,
Seita.2G329000, Seita.2G329100, Seita.2G329700, Seita.2G329800, Seita.2G330100, Seita.2G331800, Seita.2G332100, Seita.2G332200, Seita.2G332300, Seita.2G332900, Seita.2G334100, Seita.2G334200, Seita.2G334500, Seita.2G334600, Seita.2G334800, Seita.2G334900, Seita.2G335800, Seita.2G336400, Seita.2G336500, Seita.2G337800, Seita.2G338400, Seita.2G338600, Seita.2G339100, Seita.2G340500, Seita.2G341800,
Seita.2G343100, Seita.2G343300, Seita.2G343400, Seita.2G343600, Seita.2G343900, Seita.2G344900, Seita.2G345000, Seita.2G345300, Seita.2G345600, Seita.2G346300, Seita.2G347100, Seita.2G347200, Seita.2G347500, Seita.2G348100, Seita.2G348300, Seita.2G348600, Seita.2G349100, Seita.2G349500, Seita.2G349700, Seita.2G350100, Seita.2G350500, Seita.2G350700, Seita.2G351300, Seita.2G351400, Seita.2G353100,
Seita.2G353300, Seita.2G356300, Seita.2G356700, Seita.2G357800, Seita.2G358600, Seita.2G359100, Seita.2G359300, Seita.2G359900, Seita.2G360200, Seita.2G360300, Seita.2G360900, Seita.2G362700, Seita.2G364600, Seita.2G364900, Seita.2G365200, Seita.2G366100, Seita.2G366300, Seita.2G367600, Seita.2G368300, Seita.2G369400, Seita.2G369500, Seita.2G370000, Seita.2G370100, Seita.2G370300, Seita.2G370400,
Seita.2G371100, Seita.2G371300, Seita.2G371400, Seita.2G373600, Seita.2G374500, Seita.2G375200, Seita.2G375300, Seita.2G376300, Seita.2G376600, Seita.2G376800, Seita.2G377800, Seita.2G378100, Seita.2G378900, Seita.2G380900, Seita.2G381100, Seita.2G381300, Seita.2G381700, Seita.2G381800, Seita.2G382000, Seita.2G382200, Seita.2G382500, Seita.2G383300, Seita.2G383400, Seita.2G383600, Seita.2G384000,
Seita.2G384500, Seita.2G385000, Seita.2G385500, Seita.2G385600, Seita.2G385900, Seita.2G386500, Seita.2G387000, Seita.2G387200, Seita.2G387600, Seita.2G388100, Seita.2G388500, Seita.2G388600, Seita.2G389000, Seita.2G391900, Seita.2G393300, Seita.2G394000, Seita.2G394100, Seita.2G394400, Seita.2G395700, Seita.2G396300, Seita.2G396400, Seita.2G396500, Seita.2G397500, Seita.2G397600, Seita.2G397700,
Seita.2G399300, Seita.2G399400, Seita.2G399700, Seita.2G400000, Seita.2G400100, Seita.2G400500, Seita.2G401200, Seita.2G401300, Seita.2G401700, Seita.2G402800, Seita.2G402900, Seita.2G403400, Seita.2G404100, Seita.2G404700, Seita.2G404800, Seita.2G406200, Seita.2G406300, Seita.2G406700, Seita.2G407800, Seita.2G407900, Seita.2G408200, Seita.2G408300, Seita.2G408700, Seita.2G409200, Seita.2G409900
